A KEGG organism pathway
Organism: Serinicoccus hydrothermalis (Prokaryotes > Bacteria > Actinomycetota > Serinicoccus)
Genes are placed on KEGG's reference pathway by orthology. The organism may not use every step.

Reactions
  UDP-N-acetyl-alpha-D-glucosamine => UDP-N-acetyl-3-(1-carboxyvinyl)-D-glucosamine. Phosphoenolpyruvate + UDP-N-acetyl-alpha-D-glucosamine <=> UDP-N-acetyl-3-(1-carboxyvinyl)-D-glucosamine + Orthophosphate (R00660, EC 2.5.1.7). Catalysed by UDP-N-acetylglucosamine 1-carboxyvinyltransferase: SGUI_0525.
  UDP-N-acetyl-3-(1-carboxyvinyl)-D-glucosamine => UDP-N-acetylmuramate. UDP-N-acetylmuramate + NAD+ <=> UDP-N-acetyl-3-(1-carboxyvinyl)-D-glucosamine + NADH + H+ (R03191, EC 1.3.1.98). Catalysed by UDP-N-acetylmuramate dehydrogenase: SGUI_2858.
  UDP-N-acetylmuramate => UDP-N-acetylmuramoyl-L-alanine. ATP + UDP-N-acetylmuramate + L-Alanine <=> ADP + Orthophosphate + UDP-N-acetylmuramoyl-L-alanine (R03193, EC 6.3.2.8). Catalysed by UDP-N-acetylmuramate--alanine ligase: SGUI_0877.
  UDP-N-acetylmuramoyl-L-alanine => UDP-N-acetylmuramoyl-L-alanyl-D-glutamate. ATP + UDP-N-acetylmuramoyl-L-alanine + D-Glutamate <=> ADP + Orthophosphate + UDP-N-acetylmuramoyl-L-alanyl-D-glutamate (R02783, EC 6.3.2.9). Catalysed by UDP-N-acetylmuramoylalanine--D-glutamate ligase: SGUI_0880.
  UDP-N-acetylmuramoyl-L-alanyl-gamma-D-glutamyl-L-lysine + D-Alanyl-D-alanine => UDPMurNAc(oyl-L-Ala-D-gamma-Glu-L-Lys-D-Ala-D-Ala). ATP + UDP-N-acetylmuramoyl-L-alanyl-gamma-D-glutamyl-L-lysine + D-Alanyl-D-alanine <=> ADP + Orthophosphate + UDPMurNAc(oyl-L-Ala-D-gamma-Glu-L-Lys-D-Ala-D-Ala) (R04573, EC 6.3.2.10). Catalysed by UDP-N-acetylmuramoyl-tripeptide--D-alanyl-D-alanine ligase: SGUI_0882.
  UDPMurNAc(oyl-L-Ala-D-gamma-Glu-L-Lys-D-Ala-D-Ala) + di-trans,poly-cis-Undecaprenyl phosphate => MurAc(oyl-L-Ala-D-gamma-Glu-L-Lys-D-Ala-D-Ala)-diphospho-undecaprenol. UDPMurNAc(oyl-L-Ala-D-gamma-Glu-L-Lys-D-Ala-D-Ala) + di-trans,poly-cis-Undecaprenyl phosphate <=> UMP + MurAc(oyl-L-Ala-D-gamma-Glu-L-Lys-D-Ala-D-Ala)-diphospho-undecaprenol (R05629, EC 2.7.8.13). Catalysed by phospho-N-acetylmuramoyl-pentapeptide-transferase: SGUI_0881, SGUI_1990.
  MurAc(oyl-L-Ala-D-gamma-Glu-L-Lys-D-Ala-D-Ala)-diphospho-undecaprenol => Undecaprenyl-diphospho-N-acetylmuramoyl-(N-acetylglucosamine)-L-alanyl-gamma-D-glutamyl-L-lysyl-D-alanyl-D-alanine. MurAc(oyl-L-Ala-D-gamma-Glu-L-Lys-D-Ala-D-Ala)-diphospho-undecaprenol + UDP-N-acetyl-alpha-D-glucosamine <=> Undecaprenyl-diphospho-N-acetylmuramoyl-(N-acetylglucosamine)-L-alanyl-gamma-D-glutamyl-L-lysyl-D-alanyl-D-alanine + UDP (R05662, EC 2.4.1.227). Catalysed by UDP-N-acetylglucosamine--N-acetylmuramyl-(pentapeptide) pyrophosphoryl-undecaprenol N-acetylglucosamine transferase: SGUI_0878, SGUI_1898.
  Undecaprenyl-diphospho-N-acetylmuramoyl-(N-acetylglucosamine)-L-alanyl-gamma-D-glutamyl-L-lysyl-D-alanyl-D-alanine => Undecaprenyl-diphospho-N-acetylmuramoyl-(N-acetylglucosamine)-L-alanyl-D-isoglutaminyl-L-lysyl-D-alanyl-D-alanine. ATP + Undecaprenyl-diphospho-N-acetylmuramoyl-(N-acetylglucosamine)-L-alanyl-gamma-D-glutamyl-L-lysyl-D-alanyl-D-alanine + Ammonia <=> ADP + Orthophosphate + Undecaprenyl-diphospho-N-acetylmuramoyl-(N-acetylglucosamine)-L-alanyl-D-isoglutaminyl-L-lysyl-D-alanyl-D-alanine (R05030, EC 6.3.5.13). Catalysed by lipid II isoglutaminyl synthase (glutamine-hydrolysing): SGUI_3066; lipid II isoglutaminyl synthase (glutamine-hydrolysing): SGUI_3065.
  UDP-N-acetylmuramoyl-L-alanyl-D-glutamate => UDP-N-acetylmuramoyl-L-alanyl-gamma-D-glutamyl-meso-2,6-diaminopimelate. ATP + UDP-N-acetylmuramoyl-L-alanyl-D-glutamate + meso-2,6-Diaminoheptanedioate <=> ADP + Orthophosphate + UDP-N-acetylmuramoyl-L-alanyl-gamma-D-glutamyl-meso-2,6-diaminopimelate (R02788, EC 6.3.2.13). Catalysed by UDP-N-acetylmuramoyl-L-alanyl-D-glutamate--2,6-diaminopimelate ligase: SGUI_1681.
  UDP-N-acetylmuramoyl-L-alanyl-gamma-D-glutamyl-meso-2,6-diaminopimelate + D-Alanyl-D-alanine => UDP-N-acetylmuramoyl-L-alanyl-D-glutamyl-6-carboxy-L-lysyl-D-alanyl-D-alanine. ATP + UDP-N-acetylmuramoyl-L-alanyl-gamma-D-glutamyl-meso-2,6-diaminopimelate + D-Alanyl-D-alanine <=> ADP + Orthophosphate + UDP-N-acetylmuramoyl-L-alanyl-D-glutamyl-6-carboxy-L-lysyl-D-alanyl-D-alanine (R04617, EC 6.3.2.10). Catalysed by UDP-N-acetylmuramoyl-tripeptide--D-alanyl-D-alanine ligase: SGUI_0882.
  UDP-N-acetylmuramoyl-L-alanyl-D-glutamyl-6-carboxy-L-lysyl-D-alanyl-D-alanine + di-trans,poly-cis-Undecaprenyl phosphate => Undecaprenyl-diphospho-N-acetylmuramoyl-L-alanyl-D-glutamyl-meso-2,6-diaminopimeloyl-D-alanyl-D-alanine. UDP-N-acetylmuramoyl-L-alanyl-D-glutamyl-6-carboxy-L-lysyl-D-alanyl-D-alanine + di-trans,poly-cis-Undecaprenyl phosphate <=> UMP + Undecaprenyl-diphospho-N-acetylmuramoyl-L-alanyl-D-glutamyl-meso-2,6-diaminopimeloyl-D-alanyl-D-alanine (R05630, EC 2.7.8.13). Catalysed by phospho-N-acetylmuramoyl-pentapeptide-transferase: SGUI_0881, SGUI_1990.
  Undecaprenyl-diphospho-N-acetylmuramoyl-L-alanyl-D-glutamyl-meso-2,6-diaminopimeloyl-D-alanyl-D-alanine => Undecaprenyl-diphospho-N-acetylmuramoyl-(N-acetylglucosamine)-L-alanyl-D-glutamyl-meso-2,6-diaminopimeloyl-D-alanyl-D-alanine. Undecaprenyl-diphospho-N-acetylmuramoyl-L-alanyl-D-glutamyl-meso-2,6-diaminopimeloyl-D-alanyl-D-alanine + UDP-N-acetyl-alpha-D-glucosamine <=> Undecaprenyl-diphospho-N-acetylmuramoyl-(N-acetylglucosamine)-L-alanyl-D-glutamyl-meso-2,6-diaminopimeloyl-D-alanyl-D-alanine + UDP (R05032, EC 2.4.1.227). Catalysed by UDP-N-acetylglucosamine--N-acetylmuramyl-(pentapeptide) pyrophosphoryl-undecaprenol N-acetylglucosamine transferase: SGUI_0878, SGUI_1898.
  UDP-N-acetyl-3-(1-carboxyvinyl)-D-glucosamine => UDP-N-acetylmuramate. UDP-N-acetylmuramate + NADP+ <=> UDP-N-acetyl-3-(1-carboxyvinyl)-D-glucosamine + NADPH + H+ (R03192, EC 1.3.1.98). Catalysed by UDP-N-acetylmuramate dehydrogenase: SGUI_2858.
  D-Alanine <=> D-Alanyl-D-alanine. ATP + 2 D-Alanine <=> ADP + Orthophosphate + D-Alanyl-D-alanine (R01150, EC 6.3.2.4). Catalysed by D-alanine-D-alanine ligase: SGUI_3239.
  trans,trans-Farnesyl diphosphate => di-trans,poly-cis-Undecaprenyl diphosphate. trans,trans-Farnesyl diphosphate + 8 Isopentenyl diphosphate <=> di-trans,poly-cis-Undecaprenyl diphosphate + 8 Diphosphate (R06447, EC 2.5.1.31). Catalysed by undecaprenyl diphosphate synthase: SGUI_0077.
  di-trans,poly-cis-Undecaprenyl diphosphate => di-trans,poly-cis-Undecaprenyl phosphate. di-trans,poly-cis-Undecaprenyl diphosphate + H2O <=> di-trans,poly-cis-Undecaprenyl phosphate + Orthophosphate (R05627, EC 3.6.1.27). Catalysed by undecaprenyl-diphosphatase: SGUI_1089.

Other genes on the map
  SGUI_0879: Cell division protein FtsW [K03588; EC 2.4.99.28]
  SGUI_1837: Cell division protein FtsW [K03588; EC 2.4.99.28]
  SGUI_0024: Cell division protein FtsW [K05837; EC 2.4.99.28]
  SGUI_1079: Cell division protein FtsI [K05515; EC 3.4.16.4]
  SGUI_0883: Cell division protein FtsI [K03587; EC 3.4.16.4]
  SGUI_1838: Cell division protein FtsI [K05364]
  SGUI_1473: D-alanyl-D-alanine carboxypeptidase [K07259; EC 3.4.16.4, 3.4.21.-]

Name of this pathway: Peptidoglycan biosynthesis - Serinicoccus hydrothermalis
KEGG pathway serj00550
Class: Metabolism > Glycan biosynthesis and metabolism

Peptidoglycan is a macromolecule made of long aminosugar strands cross-linked by short peptides. It forms the cell wall in bacteria surrounding the cytoplasmic membrane. The glycan strands are typically comprised of repeating N-acetylglucosamine (GlcNAc) and N-acetylmuramic acid (MurNAc) disaccharides. Each MurNAc is linked to a peptide of three to five amino acid residues. Disaccharide subunits are first assembled on the cytoplasmic side of the bacterial membrane on a polyisoprenoid anchor (lipid I and II). Polymerization of disaccharide subunits by transglycosylases and cross-linking of glycan strands by transpeptidases occur on the other side of the membrane. Bacterial cell wall biosynthesis inhibitors form a major class of antibiotics.
